# ANGPT2
Organism: Canis lupus familiaris
Protein name: Angiopoietin-2

Receptors in cell-cell communication lists:
ITGA5: listed by ConnectomeDB2025; inferred from the human pair; PMID 16424009
ITGAV: listed by ConnectomeDB2025; inferred from the human pair; PMID 16424009
ITGB1: listed by ConnectomeDB2025; inferred from the human pair; PMID 16424009, 25635707
TEK: listed by ConnectomeDB2025; inferred from the human pair; PMID 9204896, 9723709